Organism: Paramesorhizobium leguminum. Proteins placed by automatic annotation (unreviewed entries).

Member: phosphatidylglycerol--prolipoprotein diacylglyceryl transferase (EC 2.5.1.145). Genes: lgt (C7477_11486, A0A318T9H0)
  L-cysteinyl-[prolipoprotein] + a 1,2-diacyl-sn-glycero-3-phospho-(1'-sn-glycerol) = an S-1,2-diacyl-sn-glyceryl-L-cysteinyl-[prolipoprotein] + sn-glycerol 1-phosphate + H(+) [RHEA:56712]

Pathway: lipoprotein biosynthesis (diacylglyceryl transfer) (protein modification) in Paramesorhizobium leguminum.
